Organism: Porphyromonas gingivalis W83, genome GCF_000007585.1 (Bacteroidota); 8 of 11 orthologous groups of one pathway present.

- ThiC, 4-amino-2-methyl-5-hydroxymethylpyrimidine (HMP) synthase ThiC (COG0422; EC 4.1.99.17): PG_RS09355 (WP_005873759.1, 587 aa)
- ThiD, Hydroxymethylpyrimidine/phosphomethylpyrimidine kinase (COG0351; EC 2.7.1.49;EC 2.7.4.7): PG_RS09350 (WP_005873748.1, 647 aa)
- ThiS, Sulfur carrier protein ThiS (COG2104): PG_RS09360 (WP_005873774.1, 66 aa)
- ThiE, Thiamine monophosphate synthase (COG0352; EC 2.5.1.3): PG_RS09350 (WP_005873748.1, 647 aa)
- ThiG, Thiazole synthase ThiGH, ThiG subunit (COG2022; EC 2.8.1.10): PG_RS09345 (WP_005873775.1, 259 aa)
- ThiH, 2-iminoacetate synthase ThiH (COG1060; EC 4.1.99.19): PG_RS09340 (WP_005873761.1, 370 aa)
- ThiL, Thiamine monophosphate kinase (COG0611; EC 2.7.4.16): PG_RS02820 (WP_005874530.1, 346 aa)
- ThiN, Thiamine pyrophosphokinase (COG1564; EC 2.7.6.2): PG_RS08345 (WP_004583563.1, 225 aa)
Not found in this genome: ThiI (COG0301), ThiM (COG2145), ThiR (COG1992)

Pathway or system: Thiamine biosynthesis.
